# Protein biosynthesis > ribosome biogenesis > ribosome assembly

Organism: Oryza sativa Japonica Group
Source: MapMan bin assignment (MapMan store resource 541)

Protein biosynthesis > ribosome biogenesis > ribosome assembly > ribosomal protein arginine N-methyltransferase (PRMT3) (1):
- LOC4344057 (probable protein arginine N-methyltransferase 3)

Identifier: 17.1.4
Parent bin: Protein biosynthesis > ribosome biogenesis
Child terms with annotated genes: Protein biosynthesis > ribosome biogenesis > ribosome assembly > ribosomal protein arginine N-methyltransferase (PRMT3) (1)
